Efferocytosis - Protobothrops mucrosquamatus (Taiwan habu)
KEGG pathway pmur04148
Organism: Protobothrops mucrosquamatus (Taiwan habu) (Eukaryotes > Animals > Reptiles > Squamata)
Genes are placed on KEGG's reference pathway by orthology. The organism may not use every step.
Class: Cellular Processes > Transport and catabolism

## Interactions and regulation (reference wiring, genes placed by orthology)
  Key: -> activation, -| inhibition, => induced expression, =| repressed expression, --- binding, -+- dissociation, ..> indirect effect, -/- lost interaction, ... state change.
  CASP3 -> XKR9 group (XKR9, XKR6, XKR4, XKR7)
  CASP3 -| ATP8A2/ATP8A1
  XKR9 group --- BSG
  XKR9 group ... Phosphatidylserine
  Phosphatidylserine --- 107298319 [MFGE8]; GAS6; PROS1; STAB1/STAB2
  107298319 [MFGE8] --- ITGAV
  ITGAV --- ITGB3/107295717 [ITGB5]
  GAS6 --- MERTK; AXL; TYRO3
  MERTK -> MAPK1/107282702 [ERK]/107293871 [ERK] (indirect effect)
  MAPK1/107282702 [ERK]/107293871 [ERK] => PTGS2; 107286985 [ATP2A]/107299650 [ATP2A] (indirect effect)
  PTGS2 -> Prostaglandin E2 (indirect effect)
  Prostaglandin E2 -> PTGER4/107302012 [PTGER2]
  PTGER4/107302012 [PTGER2] -> CREB1 (indirect effect)
  CREB1 => TGFB1
  107286985 [ATP2A]/107299650 [ATP2A] -| CAMK2B group (CAMK2B, CAMK2D, 107290559 [CAMK2], 107293182 [CAMK2]) (indirect effect)
  CAMK2B group phosphorylates MAPK12 group (MAPK12, MAPK11, MAPK14, MAPK13)
  AXL --- ELMO1/107295323 [ELMO1]
  ELMO1/107295323 [ELMO1] --- 107285398 [DOCK1]/107288945 [DOCK1]/107288952 [DOCK1]
  107285398 [DOCK1]/107288945 [DOCK1]/107288952 [DOCK1] -> RAC1
  RAC1 -> ABCA1
  TYRO3 --- ELMO1/107295323 [ELMO1]
  PROS1 --- MERTK; TYRO3
  STAB1/STAB2 --- GULP1
  GULP1 -> RAC1
  ATP8A2/ATP8A1 --- CDC50A/CDC50B
  ATP8A2/ATP8A1 ... Phosphatidylserine
  ATP --- P2RY6/P2RY12/107294572 [P2RY2]
  UTP --- P2RY6/P2RY12/107294572 [P2RY2]
  Sphingosine 1-phosphate --- S1PR1
  S1PR1 -> NFATC2 group (NFATC2, NFATC1, NFATC3, NFATC4)
  NFATC2 group => HIF1A/ARNT
  HIF1A/ARNT => EPO
  EPO --- MPL/EPOR
  MPL/EPOR -> JAK2
  JAK2 phosphorylates MAPK1/107282702 [ERK]/107293871 [ERK]
  MAPK1/107282702 [ERK]/107293871 [ERK] -> CEBPB
  THBS1 --- CD36/107284643 [CD36]/107294761 [CD36]
  CD36/107284643 [CD36]/107294761 [CD36] -> MAP2K1/MAP2K2 (indirect effect)
  MAP2K1/MAP2K2 phosphorylates MAPK1/107282702 [ERK]/107293871 [ERK]
  ANO3 group (ANO3, ANO4, ANO5, ANO7, ANO9, 107296995 [ANO7]) ... Phosphatidylserine
  CALR3/CALR/107283024 [CALR] --- LRP1; C1QA/C1QB/C1QC
  C1QA/C1QB/C1QC --- LRP1; SCARF1
  LRP1 --- GULP1
  SCARF1 --- GULP1
  CD47 --- 107282552 [SIRPA_B1_G]/114923713 [SIRPA_B1_G]
  107282552 [SIRPA_B1_G]/114923713 [SIRPA_B1_G] -> PTPN6; PTPN11/107297989 [PTPN11]; 107295070 [SIGLEC10]; PECAM1
  107295070 [SIGLEC10] -> PTPN6; PTPN11/107297989 [PTPN11]
  PECAM1 -> PTPN6
  CD24 --- 107295070 [SIGLEC10]
  PECAM1 --- PECAM1
  107294115 [CX3CR1] => MERTK (indirect effect)
  ADAM17 group (ADAM17, ADAM10, ADAM9, 107285947 [ADAM9], 114922542 [ADAM9]) -| MERTK
  MEGF11/MEGF10 --- C1QA/C1QB/C1QC; GULP1
  BCAR1 --- CRK group (CRK, CRKL, 107282724 [CRK], 107298840 [CRK])
  CRK group -> 107285398 [DOCK1]/107288945 [DOCK1]/107288952 [DOCK1] (binding/association)
  RAB5A/RAB5B/RAB5C --- TGFBRAP1 group (TGFBRAP1, VPS8, VPS11, VPS16, VPS18, VPS33A)
  S-Adenosyl-L-methionine -> 107295539 [DNMT3]
  107295539 [DNMT3] -| DUSP2 group (DUSP2, DUSP4, DUSP16, DUSP5, 107287347 [DUSP2S]) (indirect effect)
  DUSP2 group -| MAPK1/107282702 [ERK]/107293871 [ERK]
  NAD+ -> SIRT1
  SIRT1 -> 107286310 [PBX1]
  107286310 [PBX1] => IL10
  SLC66A1L/SLC66A1 ... L-Arginine
  VPS11 group (VPS11, VPS16, VPS18, VPS33A, VPS39, VPS41) --- RAB7A/RAB7B/107284235 [RAB7A]
  LIPA/107302726 [LIPA]/114923095 [LIPA] -> NR1H3/NR1H2; PPARD
  NR1H3/NR1H2 => ABCA1; TGFB1
  PLA2G15 -> PPARD

## Genes
  107290105: ubiquinol-cytochrome c reductase iron-sulfur subunit [K00411; EC 7.1.1.8]
  ALOX5 (107292379): arachidonate 5-lipoxygenase [K00461; EC 1.13.11.34]
  LIPA (107293843): lysosomal acid lipase/cholesteryl ester hydrolase [K01052; EC 3.1.1.13]
  107302726: lysosomal acid lipase/cholesteryl ester hydrolase-like [K01052; EC 3.1.1.13]
  114923095: LOW QUALITY PROTEIN: lipase member K-like [K01052; EC 3.1.1.13]
  107288559: caspase-1 [K01370; EC 3.4.22.36]
  ARG2 (107285839): arginase [K01476; EC 3.5.3.1]
  ODC1 (107294079): ornithine decarboxylase [K01581; EC 4.1.1.17]
  CASP3 (107302670): caspase-3 [K02187; EC 3.4.22.56]
  PANX1 (107297838): pannexin-1 [K03443]
  PROS1 (107293218): protein S [K03908]
  C1QA (107284661): complement C1q subcomponent subunit A [K03986]
  C1QB (107284659): complement C1q subcomponent subunit B [K03987]
  C1QC (107284660): complement C1q subcomponent subunit C [K03988]
  107294115: CX3C chemokine receptor 1 [K04192]
  107302012: prostaglandin E2 receptor EP2 subtype-like [K04259]
  PTGER4 (107291129): prostaglandin E2 receptor EP4 subtype [K04261]
  107294572: P2Y purinoceptor 2-like [K04269]
  P2RY6 (107287051): P2Y purinoceptor 6 [K04272]
  S1PR1 (107302502): sphingosine 1-phosphate receptor 1 [K04288]
  P2RY12 (107286024): P2Y purinoceptor 12 [K04298]
  MAP2K1 (107283932): dual specificity mitogen-activated protein kinase kinase 1 [K04368; EC 2.7.12.2]
  MAP2K2 (107295320): dual specificity mitogen-activated protein kinase kinase 2 [K04369; EC 2.7.12.2]
  107282702: mitogen-activated protein kinase 1-like [K04371; EC 2.7.11.24]
  MAPK1 (107293420): mitogen-activated protein kinase 1 [K04371; EC 2.7.11.24]
  107293871: mitogen-activated protein kinase 1 [K04371; EC 2.7.11.24]
  RAC1 (107285491): ras-related C3 botulinum toxin substrate 1 isoform X1 [K04392]
  107286243: caspase-3 [K04397; EC 3.4.22.60]
  CASP7 (107291550): caspase-7 [K04397; EC 3.4.22.60]
  107282724: C-crk adapter molecule crk [K04438]
  CRK (107289561): adapter molecule crk isoform X1 [K04438]
  CRKL (107295151): crk-like protein [K04438]
  107298840: C-crk adapter molecule crk [K04438]
  MAPK12 (107286325): mitogen-activated protein kinase 12 [K04441; EC 2.7.11.24]
  MAPK11 (107286326): mitogen-activated protein kinase 11 [K04441; EC 2.7.11.24]
  MAPK14 (107292823): mitogen-activated protein kinase 14 isoform X1 [K04441; EC 2.7.11.24]
  MAPK13 (107292825): mitogen-activated protein kinase 13 [K04441; EC 2.7.11.24]
  NFATC1 (107287411): nuclear factor of activated T-cells, cytoplasmic 1 [K04446]
  JAK2 (107291603): tyrosine-protein kinase JAK2 [K04447; EC 2.7.10.2]
  DUSP2 (107283469): dual specificity protein phosphatase 2 [K04459; EC 3.1.3.16, 3.1.3.48]
  DUSP4 (107285630): dual specificity protein phosphatase 4 [K04459; EC 3.1.3.16, 3.1.3.48]
  DUSP16 (107287009): dual specificity protein phosphatase 16 [K04459; EC 3.1.3.16, 3.1.3.48]
  107287347: dual specificity protein phosphatase 7 [K04459; EC 3.1.3.16, 3.1.3.48]
  DUSP5 (107289367): dual specificity protein phosphatase 5 [K04459; EC 3.1.3.16, 3.1.3.48]
  PPARD (107302828): peroxisome proliferator-activated receptor delta [K04504]
  CAMK2B (107286231): calcium/calmodulin-dependent protein kinase type II subunit beta [K04515; EC 2.7.11.17]
  CAMK2D (107286689): calcium/calmodulin-dependent protein kinase type II subunit delta [K04515; EC 2.7.11.17]
  107290559: calcium/calmodulin-dependent protein kinase (CaM kinase) II [K04515; EC 2.7.11.17]
  107293182: calcium/calmodulin-dependent protein kinase (CaM kinase) II [K04515; EC 2.7.11.17]
  LRP1 (107291002): low-density lipoprotein receptor-related protein 1 (alpha-2-macroglobulin receptor) [K04550]
  SPHK2 (107283100): sphingosine kinase [K04718; EC 2.7.1.91]
  SPHK1 (107290062): sphingosine kinase [K04718; EC 2.7.1.91]
  MPL (107283453): thrombopoietin receptor [K05079]
  EPOR (107285119): erythropoietin receptor [K05079]
  AXL (107295267): AXL receptor tyrosine kinase [K05115; EC 2.7.10.1]
  TYRO3 (107287415): TYRO3 protein tyrosine kinase 3 [K05116; EC 2.7.10.1]
  MERTK (107296306): c-mer proto-oncogene tyrosine kinase [K05117; EC 2.7.10.1]
  EPO (107284999): erythropoietin [K05437]
  IL10 (107297703): interleukin-10 [K05443]
  GAS6 (107297145): growth arrest-specific 6 [K05464]
  ABCA1 (107286307): ATP-binding cassette sub-family A member 1 [K05641]
  PTPN6 (107285777): tyrosine-protein phosphatase non-receptor type 6 [K05697; EC 3.1.3.48]
  BCAR1 (107287376): breast cancer anti-estrogen resistance protein 1 isoform X2 [K05726]
  107286985: sarcoplasmic/endoplasmic reticulum calcium ATPase 2 [K05853; EC 7.2.2.10]
  107299650: sarcoplasmic/endoplasmic reticulum calcium ATPase 2 [K05853; EC 7.2.2.10]
  CREB1 (107295640): cyclic AMP-responsive element-binding protein 1 [K05870]
  ADAM17 (107295813): disintegrin and metalloproteinase domain-containing protein 17 [K06059; EC 3.4.24.86]
  PLA2G15 (107297626): group XV phospholipase A2 [K06129; EC 3.1.1.5]
  107284643: CD36 antigen [K06259]
  CD36 (107294760): platelet glycoprotein 4 isoform X1 [K06259]
  107294761: CD36 antigen [K06259]
  CD47 (107293885): leukocyte surface antigen CD47 isoform X1 [K06266]
  CD24 (114922615): CD24 antigen [K06469]
  PECAM1 (107284851): platelet endothelial cell adhesion molecule [K06471]
  ITGAV (107297042): integrin alpha-V [K06487]
  ITGB3 (107303035): integrin beta-3 [K06493]
  BSG (107296111): basigin [K06535]
  107282552: signal-regulatory protein beta-1-like [K06551]
  114923713: tyrosine-protein phosphatase non-receptor type substrate 1-like [K06551]
  107295717: integrin beta 5 [K06588]
  ADAM10 (107283154): disintegrin and metalloproteinase domain-containing protein 10 [K06704; EC 3.4.24.81]
  107295070: sialic acid-binding Ig-like lectin 11 [K06749]
  107285947: disintegrin and metalloproteinase domain-containing protein 9 [K06834; EC 3.4.24.-]
  ADAM9 (107299788): disintegrin and metalloproteinase domain-containing protein 9 [K06834; EC 3.4.24.-]
  114922542: disintegrin and metalloproteinase domain-containing protein 9-like [K06834; EC 3.4.24.-]
  PTPN11 (107286989): tyrosine-protein phosphatase non-receptor type 11 [K07293; EC 3.1.3.48]
  107297989: tyrosine-protein phosphatase non-receptor type 11 [K07293; EC 3.1.3.48]
  SLC2A1 (107291389): solute carrier family 2, facilitated glucose transporter member 1 [K07299]
  RAB14 (107295374): Ras-related protein Rab-14 [K07881]
  RAB5A (107282901): Ras-related protein Rab-5A [K07887]
  RAB5B (107287773): Ras-related protein Rab-5B [K07888]
  RAB5C (107282648): Ras-related protein Rab-5C [K07889]
  107284235: Ras-related protein Rab-7A [K07897; EC 3.6.5.2]
  RAB7A (107292980): ras-related protein Rab-7a [K07897; EC 3.6.5.2]
  RAB7B (107292377): ras-related protein Rab-7b [K07898]
  CALR3 (107282162): calreticulin-3 [K08057]
  107283024: calreticulin [K08057]
  CALR (107285132): calreticulin [K08057]
  SLC16A1 (107291463): monocarboxylate transporter 1 [K08179]
  HIF1A (107294915): hypoxia-inducible factor 1-alpha [K08268]
  GPR132 (107302435): probable G-protein coupled receptor 132 [K08426]
  107292619: retinoid X receptor alpha [K08524]
  NR1H2 (107282402): liver X receptor beta [K08535]
  NR1H3 (107289838): liver X receptor alpha [K08536]
  CPT1C (107282437): carnitine O-palmitoyltransferase 1, liver isoform [K08765; EC 2.3.1.21]
  107288323: carnitine O-palmitoyltransferase 1, liver isoform [K08765; EC 2.3.1.21]
  ARNT (107292913): aryl hydrocarbon receptor nuclear translocator [K09097]
  107286310: pre-B-cell leukemia transcription factor 1 [K09355]
  CEBPB (107289378): CCAAT/enhancer binding protein (C/EBP), beta [K10048]
  CH25H (107293838): cholesterol 25-hydroxylase [K10223; EC 1.14.99.38]
  SIRT1 (107288080): NAD-dependent protein deacetylase sirtuin-1 [K11411; EC 2.3.1.286]
  PTGS2 (107285158): prostaglandin-endoperoxide synthase 2 [K11987; EC 1.14.99.1]
  ELMO1 (107283289): engulfment and cell motility protein 1 [K12366]
  107295323: engulfment and cell motility protein 1 [K12366]
  SGK1 (107289907): serum/glucocorticoid-regulated kinase 1 [K13302; EC 2.7.11.1]
  TGFB1 (107295274): transforming growth factor beta-1 proprotein [K13375]
  107285398: dedicator of cytokinesis protein 1 [K13708]
  107288945: dedicator of cytokinesis protein 1 [K13708]
  107288952: dedicator of cytokinesis protein 1 [K13708]
  ATP8A2 (107288419): phospholipid-transporting ATPase [K14802; EC 7.6.2.1]
  ATP8A1 (107297900): phospholipid-transporting ATPase [K14802; EC 7.6.2.1]
  THBS1 (107296464): thrombospondin-1 [K16857]
  107298319: lactadherin [K17253]
  NFATC2 (107286073): nuclear factor of activated T-cells, cytoplasmic 2 [K17332]
  NFATC3 (107295032): nuclear factor of activated T-cells, cytoplasmic 3 [K17333]
  NFATC4 (107286616): nuclear factor of activated T-cells, cytoplasmic 4 [K17334]
  107295539: DNA (cytosine-5)-methyltransferase 3A [K17398; EC 2.1.1.37]
  STAB2 (107293123): stabilin-2 [K19013]
  STAB1 (107287360): stabilin-1 [K19020]
  ANO5 (107294093): anoctamin-5 [K19480]
  ANO3 (107293853): anoctamin-3 [K19498]
  ANO4 (107289406): anoctamin-4 [K19499]
  ANO7 (107289844): anoctamin-7 [K19501]
  107296995: anoctamin-7 [K19501]
  ANO9 (107291104): anoctamin-9 [K19503]
  CPT1B (107289217): carnitine O-palmitoyltransferase 1, muscle isoform [K19523; EC 2.3.1.21]
  TGFBRAP1 (107286813): vacuolar protein sorting-associated protein 3 [K20177]
  VPS8 (107285888): vacuolar protein sorting-associated protein 8 [K20178]
  VPS11 (107284769): vacuolar protein sorting-associated protein 11 homolog [K20179]
  VPS16 (107296568): vacuolar protein sorting-associated protein 16 homolog isoform X1 [K20180]
  VPS18 (107291010): vacuolar protein sorting-associated protein 18 homolog [K20181]
  VPS33A (107287001): vacuolar protein sorting-associated protein 33A [K20182]
  VPS39 (107295749): vam6/Vps39-like protein [K20183]
  VPS41 (107283298): vacuolar protein sorting-associated protein 41 homolog [K20184]
  GULP1 (107295927): PTB domain-containing engulfment adapter protein 1 [K23285]
  SLC66A1L (107286952): putative uncharacterized protein PQLC2L [K23678]
  SLC66A1 (107302444): lysosomal amino acid transporter 1 homolog [K23678]
  MEGF11 (107289791): multiple epidermal growth factor-like domains protein 10/11 [K24068]
  MEGF10 (107292339): multiple epidermal growth factor-like domains protein 10/11 [K24068]
  SCARF1 (107289565): scavenger receptor class F member 1 [K24318]
  XKR6 (107285569): XK-related protein 4/6/7 [K26811]
  XKR4 (107292682): XK-related protein 4/6/7 [K26811]
  XKR7 (107298295): XK-related protein 4/6/7 [K26811]
  XKR9 (107290252): XK-related protein 9 [K26814]
  CDC50A (107288832): cell cycle control protein 50 [K26935]
  CDC50B (107293770): cell cycle control protein 50 [K26935]
